# Redox homeostasis > ascorbate-based redox regulation > ascorbate metabolism > L-galactose biosynthesis pathway > phosphomannose isomerase (PMI)

Organism: Glycine max
Source: MapMan bin assignment (MapMan store resource 533)

Genes assigned to this bin (4):
- LOC100792369 (mannose-6-phosphate isomerase 1)
- LOC100792869 (mannose-6-phosphate isomerase 1)
- LOC100805195 (mannose-6-phosphate isomerase 1)
- LOC100815644 (mannose-6-phosphate isomerase 1)

Identifier: 10.5.8.1.1
Parent bin: Redox homeostasis > ascorbate-based redox regulation > ascorbate metabolism > L-galactose biosynthesis pathway
